Tricarboxylic acid cycle in Neomonachus schauinslandi

Class: Carbohydrate metabolism. Proteins placed by automatic annotation (unreviewed entries).

Sub-pathway: isocitrate from oxaloacetate
Step 1 of 2: citrate synthase (unknown stereospecificity) (EC 2.3.3.16); citrate (Si)-synthase (EC 2.3.3.1). Genes: CS (A0A2Y9GU88)
  oxaloacetate + acetyl-CoA + H2O = citrate + CoA + H(+) [RHEA:16845]
Step 2 of 2: aconitate hydratase (EC 4.2.1.3). Genes: ACO2 (A0A2Y9H108)
  citrate = D-threo-isocitrate [RHEA:10336]

Sub-pathway: succinyl-CoA from 2-oxoglutarate (dehydrogenase route)
Step 1 of 1: dihydrolipoyllysine-residue succinyltransferase (EC 2.3.1.61). Genes: DLST (A0A2Y9G893)
  N(6)-[(R)-dihydrolipoyl]-L-lysyl-[protein] + succinyl-CoA = N(6)-[(R)-S(8)-succinyldihydrolipoyl]-L-lysyl-[protein] + CoA [RHEA:15213]

Sub-pathway: succinate from succinyl-CoA (ligase route)
Step 1 of 1: succinate--CoA ligase (ADP-forming) (EC 6.2.1.5). Genes: SUCLA2 (A0A2Y9H0P4)
  succinate + ATP + CoA = succinyl-CoA + ADP + phosphate [RHEA:17661]
Step 1 of 1: succinate--CoA ligase (ADP-forming) (EC 6.2.1.5); succinate--CoA ligase (GDP-forming) (EC 6.2.1.4). Genes: SUCLG1 (A0A2Y9HUC0)
  succinate + ATP + CoA = succinyl-CoA + ADP + phosphate [RHEA:17661]
  GTP + succinate + CoA = succinyl-CoA + GDP + phosphate [RHEA:22120]
Step 1 of 1: succinate--CoA ligase (GDP-forming) (EC 6.2.1.4). Genes: SUCLG2 (A0A2Y9HGZ1)
  GTP + succinate + CoA = succinyl-CoA + GDP + phosphate [RHEA:22120]

Sub-pathway: fumarate from succinate (eukaryal route)
Step 1 of 1: succinate dehydrogenase (EC 1.3.5.1). Genes: SDHA (A0A2Y9GU05)
  a quinone + succinate = fumarate + a quinol [RHEA:40523]
Step 1 of 1: succinate dehydrogenase (EC 1.3.5.1). Genes: SDHB (A0A2Y9GPC8)
  a quinone + succinate = fumarate + a quinol [RHEA:40523]
  (S)-malate + a quinone = enol-oxaloacetate + a quinol [RHEA:79831]
  (R)-malate + a quinone = enol-oxaloacetate + a quinol [RHEA:79827]
Step 1 of 1: succinate dehydrogenase (EC 1.3.5.1). Genes: SDHA (A0A2Y9GY93)
  a quinone + succinate = fumarate + a quinol [RHEA:40523]
  (S)-malate + a quinone = enol-oxaloacetate + a quinol [RHEA:79831]
  (R)-malate + a quinone = enol-oxaloacetate + a quinol [RHEA:79827]
  a ubiquinone + succinate = a ubiquinol + fumarate [RHEA:13713]

Sub-pathway: (S)-malate from fumarate
Step 1 of 1: fumarate hydratase (EC 4.2.1.2). Genes: FH (A0A2Y9GGW1)
  (S)-malate = fumarate + H2O [RHEA:12460]
